Organism: Marchantia polymorpha
Source: MapMan bin assignment (MapMan store resource 538)

Uridylate kinase (3):
mapoly0153s0020, mapoly0015s0148, mapoly0021s0126

Plastidial UMP kinase (1):
mapoly0056s0074

MapMan bin: Nucleotide metabolism > pyrimidines > phosphotransfers
Identifier: 6.2.3
Parent bin: Nucleotide metabolism > pyrimidines
Child terms with annotated genes: Nucleotide metabolism > pyrimidines > phosphotransfers > uridylate kinase (UMK) (3); Nucleotide metabolism > pyrimidines > phosphotransfers > plastidial UMP kinase (PUMPKIN) (1)
